Organism: Aegilops tauschii
Source: MapMan bin assignment (PLAZA 5.0)

Genes assigned to this bin (1):
- AET5Gv20458400

MapMan bin: Phytohormone action > jasmonic acid > biosynthesis > oxophytodienoate export protein (JASSY)
Identifier: 11.7.1.5
Parent bin: Phytohormone action > jasmonic acid > biosynthesis
